Clusters of the STRING functional association network
Organism: Arabidopsis thaliana
Each line gives the genes, then the name.

AT2G42455, T16B23.4, F23N11.13, F9D12.3, QWRF9, T29E15.23, QWRF7, F9D16.190, MQD19.18-2, QWRF3, T19E23.18-2, F17O14.7, Q9LTQ4_ARATH, F9D24.320, F9D24.280, F9D24.230, F9D24.210, F9D24.140 -> Mixed, incl. QWRF family, and Protein of unknown function DUF1191
F23N11.13, T29E15.23, F9D16.190, MQD19.18-2, QWRF3, T19E23.18-2, F9D24.320, F9D24.280, F9D24.230, F9D24.210, F9D24.140 -> Mixed, incl. QWRF family, and U1-like zinc finger
F23N11.13, QWRF3, T19E23.18-2, F9D24.210, F9D24.140 -> QWRF family, and Arabidopsis phospholipase-like protein (PEARLI 4)
SRP14, SRP-54C, SRP19, K22G18.11, SRP9 -> 7S RNA binding
AT2G42455, T16B23.4, F9D12.3, QWRF9, QWRF7, F17O14.7, Q9LTQ4_ARATH -> Mixed, incl. QWRF family, and Protein of unknown function DUF1191
BPC3, IDD14, T23K23.1, YUC5, ENY, DTX48, AZF3, AZF1 -> Mixed, incl. C2H2-type zinc-finger protein AZF1/2/3-like, and Protein indeterminate-domain 1-16
F4IFV5_ARATH, T1N6.2, MJE7.15, BPM2, F5G3.23 -> BTB/POZ domain containing protein At1g01640-like, and BPM, C-terminal
DUO1, DUO3, emb1381, HAP2, GEX2, IDD12, ZAT3, ZFP10, F8D20.120, DAZ3, PBL9, F24H14.16, CCC1, ZFP4, ZFP6, GEX1, IDD7, ACA7-2, SIA1, MFO20.6, DMP9, WIP6, T20K14.90, GEX3, F23N14.40, ZAT2, ZFP11, WIP2-2, Q9ZQE0_ARATH -> Mixed, incl. Pollen sperm cell differentiation, and Zinc finger C2H2 superfamily
IDD12, ZFP10, F8D20.120, F24H14.16, ZFP4, ZFP6, IDD7, MFO20.6, WIP6, T20K14.90, ZFP11, Q9ZQE0_ARATH -> Zinc finger C2H2 superfamily, and Zinc finger C2H2-type
F8D20.120, F24H14.16, IDD7, MFO20.6, WIP6 -> Mixed, incl. Zinc finger protein WIP, and Zinc finger, double-stranded RNA binding
ZFP10, ZFP4, ZFP6, T20K14.90, ZFP11 -> Mixed, incl. Zinc finger protein GIS3/ZFP5/ZFP6, and Zinc finger protein 3-like
DUO1, DUO3, emb1381, HAP2, GEX2, ZAT3, DAZ3, CCC1, GEX1, SIA1, DMP9, GEX3, F23N14.40, ZAT2 -> Mixed, incl. Pollen sperm cell differentiation, and Sialylation
DUO1, DUO3, ZAT3, DAZ3, DMP9, ZAT2 -> Pollen sperm cell differentiation
emb1381, GEX2, GEX1, SIA1, GEX3 -> Mixed, incl. Sialylation, and Filamin/ABP280 repeat
F28N24.10, T32A17.110, A_TM021B04.7, CKL1, ASK10, F24J5.18, A_TM018A10.10, CKL4, CKL6, CYCL1-1, F24B9.36, CKL12, MYJ24.12, CKL7, CDKG1, ASK4, CYP705A25, BIC1, NAC038, CKL5 -> Mixed, incl. Glycogen synthase kinase 3, catalytic domain, and Endocytosis
T32A17.110, A_TM021B04.7, CKL1, ASK10, A_TM018A10.10, CKL4, CKL6, F24B9.36, CKL12, CKL7, ASK4, CYP705A25, BIC1, CKL5 -> Mixed, incl. Glycogen synthase kinase 3, catalytic domain, and Protein BIC
T32A17.110, CKL1, ASK10, ASK4, CYP705A25, CKL5 -> Glycogen synthase kinase 3, catalytic domain, and Endocytosis
F28N24.10, F24J5.18, CYCL1-1, CDKG1, NAC038 -> Mixed, incl. Cyclin-dependent kinase 11/PITSLRE, catalytic domain, and Cyclin/Cyclin-like subunit Ssn8
B3H4A9_ARATH, PLAT1, TRM18, PLAT3, GUS1, RNP1, F14G9.16, GUS2, MRO11.12, GL22, GUS3, CRRSP35 -> Mixed, incl. Beta-glucuronidase activity, and PLAT/LH2 domain
PLAT1, TRM18, GUS1, GUS2, GUS3 -> Beta-glucuronidase activity, and PLAT/LH2 domain
CYP71B2, Q1G3M6_ARATH, ARID4, IDD4, Q9FMR6_ARATH, T29H11_240 -> Mixed, incl. ARID/BRIGHT DNA binding domain, and Protein indeterminate-domain 1-16
ERF1-3, ERF1-1, ABCE1, T10F20.8, ERF1-2 -> Translation release factor complex
AT3G17717, Dl4500c, T3F20.24, T4P13.29, F4J311_ARATH, F14I23.40, SIGC, F10M6.30, ANAC023, F24C7.12, F5H8.6, ERF112, RL6, MUB6, F3K23.29, T16O11.3, CYP95, UEV1A, NMT2-2, FBL4, F7O12.5, UEV1B, F24J13.2, NFYC5, K24C1.1, RTL3, NAC095, MYB64, Q9LHA6_ARATH, MUB4, PIFI, T20L15.130, MUB1, MUB5, RHA1A, F19B11.3 -> Mostly uncharacterized, incl. UBL3-like, and Regulation of protein polyubiquitination
Dl4500c, T3F20.24, T4P13.29, F4J311_ARATH, F14I23.40, SIGC, F10M6.30, ANAC023, ERF112, RL6, F3K23.29, T16O11.3, F7O12.5, F24J13.2, NFYC5, K24C1.1, NAC095, MYB64, Q9LHA6_ARATH, PIFI, T20L15.130, RHA1A -> Mostly uncharacterized, incl. C2H2-type zinc-finger protein AZF1/2/3-like, and Ribulose bisphosphate carboxylase/oxygenase activase-like
T4P13.29, F4J311_ARATH, F14I23.40, SIGC, F10M6.30, ANAC023, RL6, F3K23.29, NFYC5, K24C1.1, NAC095, MYB64, PIFI, T20L15.130 -> Mixed, incl. C2H2-type zinc-finger protein AZF1/2/3-like, and Ribulose bisphosphate carboxylase/oxygenase activase-like
T4P13.29, ANAC023, NFYC5, NAC095, T20L15.130 -> Mixed, incl. Zinc finger protein 3-like, and Transcription factor CBF/NF-Y/archaeal histone domain
SIGC, F10M6.30, RL6, F3K23.29, PIFI -> Mixed, incl. Ribulose bisphosphate carboxylase/oxygenase activase-like, and RNA polymerase sigma factor, SigB/C/D/F, plastid
ERF112, T16O11.3, F7O12.5, Q9LHA6_ARATH, RHA1A -> Mixed, incl. Mucilage biosynthetic process, and Ethylene-responsive transcription factor
F24C7.12, F5H8.6, MUB6, UEV1A, NMT2-2, FBL4, UEV1B, MUB4, MUB5, F19B11.3 -> Mixed, incl. UBL3-like, and Regulation of protein polyubiquitination
F5H8.6, UEV1A, FBL4, MUB4, F19B11.3 -> Mixed, incl. Regulation of protein polyubiquitination, and UBL3-like
F4IL90_ARATH, F4IMD2_ARATH, F4JDR1_ARATH, F4KA18_ARATH, Q1G3F8_ARATH -> Mixed, incl. Cytochrome c biogenesis CcmF C-terminal-like mitochondrial protein, and Cytochrome c-type biogenesis protein
AT3G56570, AT1G68877, K16H17.2, RALFL29, C6EMY9_ARATH, F22M8.5, F21B7.29, T6H22.11, F14G9.8, T11A7.15, F4J364_ARATH, F4J5R8_ARATH, CaMKMT, F4JYR8_ARATH, T6B13.1, PCMP-H33, PCMP-H8, K11J9.7, ASHR1, F13F21.30, T26M18.70, F18O22.50, PRMT16, RER3, MBG8.15, K16F13.5, K19P17.9, F21J9.27, F14F8_190, F16A14.15, F18O21_290, F15A17_20, GRXS11, CYSD1, F17A17.1, T16B14.9, F11A12.1, HTT4, LSMT-L, F7A19.2, F13H10.9 -> Mixed, incl. Peptidyl-lysine monomethylation, and tRNA N2-guanine methylation
C6EMY9_ARATH, F21B7.29, T11A7.15, F4J364_ARATH, F4JYR8_ARATH, PCMP-H33, PCMP-H8, K11J9.7, RER3, MBG8.15, K16F13.5, F14F8_190, F16A14.15, F18O21_290, F15A17_20, GRXS11, CYSD1, T16B14.9, HTT4, F7A19.2, F13H10.9 -> Mixed, incl. DTW domain-containing protein DTWD2/TAPT, and tRNA N2-guanine methylation
C6EMY9_ARATH, F4J364_ARATH, F4JYR8_ARATH, PCMP-H33, PCMP-H8, F16A14.15, F15A17_20, T16B14.9, HTT4, F7A19.2, F13H10.9 -> Mostly uncharacterized, incl. Nodulin-related protein 1/2, and Protein of unknown function DUF863, plant
C6EMY9_ARATH, F4JYR8_ARATH, PCMP-H8, F16A14.15, F15A17_20 -> Mixed, incl. Protein of unknown function DUF863, plant, and Scd6-like Sm domain
F9D16.90, ERG, T22B4.140, SAB, F1N19.17, F25P22.19 -> Mixed, incl. Hobbit, and KH domain
F21B7.29, T11A7.15, K11J9.7, MBG8.15, F14F8_190, F18O21_290 -> DTW domain-containing protein DTWD2/TAPT, and tRNA N2-guanine methylation
AT3G56570, AT1G68877, K16H17.2, RALFL29, F22M8.5, T6H22.11, F14G9.8, F4J5R8_ARATH, CaMKMT, T6B13.1, ASHR1, F13F21.30, T26M18.70, F18O22.50, PRMT16, K19P17.9, F21J9.27, F17A17.1, F11A12.1, LSMT-L -> Mixed, incl. Peptidyl-lysine monomethylation, and Exonuclease Mut-7, DEDDy 3-5 exonuclease domain
AT1G68877, F4J5R8_ARATH, CaMKMT, ASHR1, F18O22.50, PRMT16, K19P17.9, F21J9.27, F17A17.1, F11A12.1, LSMT-L -> Mixed, incl. Rubisco LSMT substrate-binding, and Methyltransferase small domain
AT1G68877, F4J5R8_ARATH, F18O22.50, F21J9.27, F17A17.1, LSMT-L -> Rubisco LSMT substrate-binding, and ESR-mediated signaling
